L-arabinan degradation in Phocaeicola plebeius

Class: Glycan metabolism. Proteins placed by automatic annotation (unreviewed entries).

Other members. Genes: DXD04_03965 (A0A3E4N5Z4)
